L-arginine biosynthesis in Oleiphilus messinensis

Class: Amino-acid biosynthesis. Proteins placed by automatic annotation (unreviewed entries).

Sub-pathway: N(2)-acetyl-L-ornithine from L-glutamate
Step 1 of 4: amino-acid N-acetyltransferase (EC 2.3.1.1). Genes: argA (OLMES_4561, A0A1Y0IDF1)
  L-glutamate + acetyl-CoA = N-acetyl-L-glutamate + CoA + H(+) [RHEA:24292]
Step 1 of 4: amino-acid N-acetyltransferase (EC 2.3.1.1); glutamate N-acetyltransferase (EC 2.3.1.35). Genes: argJ (OLMES_4687, A0A1Y0IDT9)
  L-glutamate + acetyl-CoA = N-acetyl-L-glutamate + CoA + H(+) [RHEA:24292]
  N(2)-acetyl-L-ornithine + L-glutamate = N-acetyl-L-glutamate + L-ornithine [RHEA:15349]
Step 2 of 4: acetylglutamate kinase (EC 2.7.2.8). Genes: argB (OLMES_4565, A0A1Y0IDP3)
  N-acetyl-L-glutamate + ATP = N-acetyl-L-glutamyl 5-phosphate + ADP [RHEA:14629]
Step 3 of 4: N-acetyl-gamma-glutamyl-phosphate reductase (EC 1.2.1.38). Genes: argC (OLMES_4737, A0A1Y0IFZ2)
  N-acetyl-L-glutamate 5-semialdehyde + phosphate + NADP(+) = N-acetyl-L-glutamyl 5-phosphate + NADPH + H(+) [RHEA:21588]
Step 4 of 4: acetylornithine transaminase (EC 2.6.1.11). Genes: argD (OLMES_1514, A0A1Y0I5V4), argD (OLMES_1211, A0A1Y0I7C0)
  N(2)-acetyl-L-ornithine + 2-oxoglutarate = N-acetyl-L-glutamate 5-semialdehyde + L-glutamate [RHEA:18049]

Sub-pathway: carbamoyl phosphate from bicarbonate
Step 1 of 1: carbamoyl-phosphate synthase (glutamine-hydrolyzing) (EC 6.3.5.5). Genes: carA (OLMES_1487, A0A1Y0I835)
  hydrogencarbonate + L-glutamine + 2 ATP + H2O = carbamoyl phosphate + L-glutamate + 2 ADP + phosphate + 2 H(+) [RHEA:18633]
  L-glutamine + H2O = L-glutamate + NH4(+) [RHEA:15889]
Step 1 of 1: carbamoyl-phosphate synthase (glutamine-hydrolyzing) (EC 6.3.5.5); carbamoyl-phosphate synthase (ammonia) (EC 6.3.4.16). Genes: carB (OLMES_1488, A0A1Y0I7Z7)
  hydrogencarbonate + L-glutamine + 2 ATP + H2O = carbamoyl phosphate + L-glutamate + 2 ADP + phosphate + 2 H(+) [RHEA:18633]
  hydrogencarbonate + NH4(+) + 2 ATP = carbamoyl phosphate + 2 ADP + phosphate + 2 H(+) [RHEA:18029]

Sub-pathway: L-arginine from L-ornithine and carbamoyl phosphate
Step 2 of 3: argininosuccinate synthase (EC 6.3.4.5). Genes: argG (OLMES_3481, A0A1Y0ICL0)
  L-citrulline + L-aspartate + ATP = 2-(N(omega)-L-arginino)succinate + AMP + diphosphate + H(+) [RHEA:10932]
Step 3 of 3: argininosuccinate lyase (EC 4.3.2.1). Genes: argH (OLMES_0375, A0A1Y0I2P3)
  2-(N(omega)-L-arginino)succinate = fumarate + L-arginine [RHEA:24020]
